CMP-3-deoxy-D-manno-octulosonate biosynthesis in Cesiribacter andamanensis AMV16

Class: Nucleotide-sugar biosynthesis. Proteins placed by automatic annotation (unreviewed entries).

Sub-pathway: CMP-3-deoxy-D-manno-octulosonate from 3-deoxy-D-manno-octulosonate and CTP
Step 1 of 1: 3-deoxy-manno-octulosonate cytidylyltransferase (EC 2.7.7.38). Genes: kpsU (ADICEAN_02178, M7N636)
  3-deoxy-alpha-D-manno-oct-2-ulosonate + CTP = CMP-3-deoxy-beta-D-manno-octulosonate + diphosphate [RHEA:23448]
